DUMP biosynthesis in Stutzerimonas kirkiae

Class: Pyrimidine metabolism. Proteins placed by automatic annotation (unreviewed entries).

Sub-pathway: dUMP from dCTP (dUTP route)
Step 1 of 2: dCTP deaminase (EC 3.5.4.13). Genes: dcd (DNJ96_00615, A0A4Q9RDP8)
  dCTP + H2O + H(+) = dUTP + NH4(+) [RHEA:22680]
Step 2 of 2: dUTP diphosphatase (EC 3.6.1.23). Genes: dut (DNJ96_12795, A0A4Q9R4U8)
  dUTP + H2O = dUMP + diphosphate + H(+) [RHEA:10248]
